Organism: Mus musculus (translated from human by orthology)
Evidence: text mining, prediction, high-throughput screens or automatic expansion of pathway diagrams; not curated as such by hand

Text-mined or predicted regulation:
- Transcription factors without a cited paper, each regulates transcription of [this gene product]: E2f4 [ARACNe-GTEx, PAZAR, DoRothEA confidence D]; Elf1, Myc [ENCODE-proximal]; Ets1, Mitf [PAZAR, DoRothEA confidence D]; Tfdp1 [ARACNe-GTEx, ReMap, DoRothEA confidence C]; Zbtb33 [ReMap, DoRothEA confidence D]

Target: Pigw
Identifier: Q8C398
Protein name: Glucosaminyl-phosphatidylinositol-acyltransferase PIGW